Organism: Arabidopsis thaliana
Source: MapMan bin assignment (MapMan store resource 532)

Genes assigned to this bin (3):
- AT1G44120 (CELLULOSE SYNTHASE INTERACTIVE 2)
- AT1G77460 (CELLULOSE SYNTHASE INTERACTIVE 3)
- CSI1 (binding protein)

MapMan bin: Cell wall organisation > cellulose > cellulose synthase complex (CSC) > microtubule-dependent CSC insertion > regulatory protein (CSI)
Identifier: 21.1.1.4.2
Parent bin: Cell wall organisation > cellulose > cellulose synthase complex (CSC) > microtubule-dependent CSC insertion
